Organism: Solanum tuberosum
Source: MapMan bin assignment (Mercator4 v7, UniTato)

Genes assigned to this bin (1):
- Soltu.DM.06G019930

MapMan bin: Cytoskeleton organisation > actin and tubulin folding > TRiC/CCT chaperonin folding complex > subunit eta *(CCT7)
Identifier: 20.3.1.7
Parent bin: Cytoskeleton organisation > actin and tubulin folding > TRiC/CCT chaperonin folding complex
